Organism: Camelus ferus. Proteins placed by automatic annotation (unreviewed entries).

Member: adenylyl-sulfate kinase (EC 2.7.1.25); sulfate adenylyltransferase (EC 2.7.7.4). Genes: PAPSS1 (A0A8B8RIN7)
  adenosine 5'-phosphosulfate + ATP = 3'-phosphoadenylyl sulfate + ADP + H(+) [RHEA:24152]
  sulfate + ATP + H(+) = adenosine 5'-phosphosulfate + diphosphate [RHEA:18133]
Other members. Genes: PAPSS2 (A0A8B7KCR4), PAPSS1 (A0A8B8RGR5)

Pathway: sulfate assimilation (sulfur metabolism) in Camelus ferus.
